Pathway: Vitamin B6 metabolism - Actinoalloteichus hoggarensis
KEGG pathway ahg00750
Organism: Actinoalloteichus hoggarensis (Prokaryotes > Bacteria > Actinomycetota > Actinoalloteichus)
The steps and any description are KEGG's general ones. This genome's genes are matched to them by orthology.
Class: Metabolism > Metabolism of cofactors and vitamins

## Reactions
  2-Oxo-3-hydroxy-4-phosphobutanoate <=> O-Phospho-4-hydroxy-L-threonine. O-Phospho-4-hydroxy-L-threonine + 2-Oxoglutarate <=> 2-Oxo-3-hydroxy-4-phosphobutanoate + L-Glutamate (R05085, EC 2.6.1.52). Catalysed by phosphoserine aminotransferase: serC (AHOG_26065).
  Pyridoxine phosphate => Pyridoxal phosphate. Pyridoxine phosphate + Oxygen <=> Hydrogen peroxide + Pyridoxal phosphate (R00278, EC 1.4.3.5). Catalysed by pyridoxamine 5'-phosphate oxidase: pdxH (AHOG_26060).
  D-Ribose 5-phosphate + D-Glyceraldehyde 3-phosphate + L-Glutamine => Pyridoxal phosphate. D-Ribose 5-phosphate + D-Glyceraldehyde 3-phosphate + L-Glutamine <=> Pyridoxal phosphate + L-Glutamate + 3 H2O + Orthophosphate (R10089, EC 4.3.3.6). Catalysed by pyridoxal 5'-phosphate synthase pdxS subunit: pdxS (AHOG_10130); pyridoxal 5'-phosphate synthase pdxT subunit: pdxT (AHOG_10160).
  O-Phospho-4-hydroxy-L-threonine => 4-Hydroxy-L-threonine. O-Phospho-4-hydroxy-L-threonine + H2O <=> 4-Hydroxy-L-threonine + Orthophosphate (R05086, EC 4.2.3.1). Catalysed by threonine synthase: thrC2 (AHOG_07770), thrC1 (AHOG_06695).
  Pyridoxine <=> Pyridoxal. Pyridoxine + NADP+ <=> Pyridoxal + NADPH + H+ (R01708, EC 1.1.1.65). Catalysed by pyridoxine 4-dehydrogenase: ydbC2 (AHOG_04965), ydbC3 (AHOG_16315).
  Pyridoxine <=> Pyridoxal. Pyridoxine + Oxygen <=> Pyridoxal + Hydrogen peroxide (R01711, EC 1.4.3.5). Catalysed by pyridoxamine 5'-phosphate oxidase: pdxH.
  Pyridoxamine phosphate => Pyridoxal phosphate. Pyridoxamine phosphate + H2O + Oxygen <=> Pyridoxal phosphate + Ammonia + Hydrogen peroxide (R00277, EC 1.4.3.5). Catalysed by pyridoxamine 5'-phosphate oxidase: pdxH.
  Pyridoxamine <=> Pyridoxal. Pyridoxamine + H2O + Oxygen <=> Pyridoxal + Ammonia + Hydrogen peroxide (R01710, EC 1.4.3.5). Catalysed by pyridoxamine 5'-phosphate oxidase: pdxH.

## Modules complete in this genome
  Pyridoxal phosphate biosynthesis, R5P + glyceraldehyde-3P + glutamine => pyridoxal-P (M00916)
